Organism: Xylanimonas ulmi. Proteins placed by automatic annotation (unreviewed entries).

Sub-pathway: L-homocysteine from S-adenosyl-L-homocysteine
Step 1 of 1: adenosylhomocysteinase (EC 3.13.2.1). Genes: ahcY (EV386_0236, A0A4Q7LY05)
  S-adenosyl-L-homocysteine + H2O = L-homocysteine + adenosine [RHEA:21708]

Pathway: L-homocysteine biosynthesis (amino-acid biosynthesis) in Xylanimonas ulmi.
